Molybdopterin biosynthesis in Roseibium hamelinense

Class: Cofactor biosynthesis. Proteins placed by automatic annotation (unreviewed entries).

Member: molybdopterin synthase (EC 2.8.1.12). Genes: JM93_02870 (A0A562SXX8)
  2 [molybdopterin-synthase sulfur-carrier protein]-C-terminal-Gly-aminoethanethioate + cyclic pyranopterin phosphate + H2O = molybdopterin + 2 [molybdopterin-synthase sulfur-carrier protein]-C-terminal Gly-Gly + 2 H(+) [RHEA:26333]
Member: molybdopterin molybdotransferase (EC 2.10.1.1). Genes: JM93_01737 (A0A562T8J6), JM93_00659 (A0A562TIK0)
  adenylyl-molybdopterin + molybdate = Mo-molybdopterin + AMP + H(+) [RHEA:35047]
Member: GTP 3',8-cyclase (EC 4.1.99.22). Genes: moaA (JM93_01766, A0A562T868)
  GTP + AH2 + S-adenosyl-L-methionine = (8S)-3',8-cyclo-7,8-dihydroguanosine 5'-triphosphate + 5'-deoxyadenosine + L-methionine + A + H(+) [RHEA:49576]
Member: cyclic pyranopterin monophosphate synthase (EC 4.6.1.17). Genes: moaC (JM93_00658, A0A562TIB3)
  (8S)-3',8-cyclo-7,8-dihydroguanosine 5'-triphosphate = cyclic pyranopterin phosphate + diphosphate [RHEA:49580]
Other members. Genes: JM93_02232 (A0A562T2K1)
